Chromatin organisation > DNA methylation > RNA-independent DNA methylation
Spirodela polyrhiza, MapMan bin assignment (PLAZA 5.0)

Identifier: 12.5.2
Parent bin: Chromatin organisation > DNA methylation
Child terms with annotated genes: Chromatin organisation > DNA methylation > RNA-independent DNA methylation > DNA methyltransferase (MET) (1); Chromatin organisation > DNA methylation > RNA-independent DNA methylation > regulatory cofactor (ORTH/VIM) (1); Chromatin organisation > DNA methylation > RNA-independent DNA methylation > DNA chromomethylase (CMT) (1); Chromatin organisation > DNA methylation > RNA-independent DNA methylation > ASI1-AIPP1-EDM2 chromatin silencing regulator complex (2); Chromatin organisation > DNA methylation > RNA-independent DNA methylation > BRAT1-BRP1 anti-silencing regulator complex (2)

Chromatin organisation > DNA methylation > RNA-independent DNA methylation > DNA methyltransferase (MET) (1):
Spipo2G0084900

Chromatin organisation > DNA methylation > RNA-independent DNA methylation > regulatory cofactor (ORTH/VIM) (1):
- Spipo4G0063300

Chromatin organisation > DNA methylation > RNA-independent DNA methylation > DNA chromomethylase (CMT) (1):
Spipo2G0025500

Chromatin organisation > DNA methylation > RNA-independent DNA methylation > ASI1-AIPP1-EDM2 chromatin silencing regulator complex (2):
- Spipo14G0001800
- Spipo28G0002800

Chromatin organisation > DNA methylation > RNA-independent DNA methylation > BRAT1-BRP1 anti-silencing regulator complex (2):
- Spipo7G0053100
- Spipo8G0048400
